Pathway: Amoebiasis - Leptonychotes weddellii (Weddell seal)
KEGG pathway lww05146
Organism: Leptonychotes weddellii (Weddell seal) (Eukaryotes > Animals > Mammals > Carnivora)
Derived from the reference map by orthology, which does not show that the pathway is active here.
Class: Human Diseases > Infectious disease: parasitic

Interactions and regulation (reference wiring, genes placed by orthology):
* HSPB1 indirectly inhibits NFKB1/RELA.
* GNAQ group (GNAQ, GNA11, GNA14, GNA15) indirectly activates PLCB1 group (PLCB1, PLCB2, PLCB3, PLCB4).
* PLCB1 group activates PRKCB/PRKCG via Diacylglycerol.
* GNAL/102742813 [GNAS]/102743109 [GNAS] indirectly activates ADCY1.
* IL1B activates IL1R1/IL1R2.
* IL1R1/IL1R2 indirectly activates NFKB1/RELA.
* The complex of CD14 + TLR2/TLR4 indirectly activates NFKB1/RELA.
* ITGB2/ITGAM activates PIK3R2 group (PIK3R2, PIK3R3, PIK3R1, PIK3CB, PIK3CD, PIK3CA).
* PIK3R2 group indirectly activates Hydrogen peroxide.
* PRDX1 inhibits Hydrogen peroxide.
* SERPINB13 group (SERPINB13, SERPINB3, SERPINB10, SERPINB9) inhibits 102725822 [CTSG].

Genes:
* PIK3CB (102738988): phosphatidylinositol 4,5-bisphosphate 3-kinase catalytic subunit beta isoform isoform X1 [K00922; EC 2.7.1.153]
* PIK3CD (102743753): phosphatidylinositol 4,5-bisphosphate 3-kinase catalytic subunit delta isoform isoform X4 [K00922; EC 2.7.1.153]
* PIK3CA (102749194): phosphatidylinositol 4,5-bisphosphate 3-kinase catalytic subunit alpha isoform [K00922; EC 2.7.1.153]
* 102725822: cathepsin G [K01319; EC 3.4.21.20]
* ARG2 (102733288): arginase-2, mitochondrial [K01476; EC 3.5.3.1]
* ARG1 (102747585): arginase-1 [K01476; EC 3.5.3.1]
* CASP3 (102735000): caspase-3 isoform X1 [K02187; EC 3.4.22.56]
* NFKB1 (102732435): nuclear factor NF-kappa-B p105 subunit-like [K02580]
* PIK3R2 (102726443): phosphatidylinositol 3-kinase regulatory subunit beta [K02649]
* PIK3R3 (102728383): phosphoinositide-3-kinase regulatory subunit alpha/beta/delta [K02649]
* PIK3R1 (102751021): phosphatidylinositol 3-kinase regulatory subunit alpha isoform X1 [K02649]
* TNF (102743506): tumor necrosis factor [K03156]
* C8A (102748975): complement component 8 subunit alpha [K03997]
* C8B (102750453): complement component 8 subunit beta [K03998]
* C8G (102736134): complement component 8 subunit gamma [K03999]
* C9 (102734358): complement component 9 [K04000]
* PRKACB (102729236): cAMP-dependent protein kinase catalytic subunit beta isoform X1 [K04345; EC 2.7.11.11]
* PRKACA (102735449): cAMP-dependent protein kinase catalytic subunit alpha isoform X1 [K04345; EC 2.7.11.11]
* IL1R1 (102741586): LOW QUALITY PROTEIN: interleukin-1 receptor type 1 [K04386]
* IL1R2 (102741288): interleukin-1 receptor type 2 isoform X3 [K04387]
* CD14 (102741458): monocyte differentiation antigen CD14 [K04391]
* HSPB1 (102750441): heat shock protein beta-1 [K04455]
* IL1B (102739919): interleukin-1 beta [K04519]
* 102742813: guanine nucleotide-binding protein G(s) subunit alpha [K04632]
* 102743109: guanine nucleotide-binding protein G(s) subunit alpha [K04632]
* GNAL (102738541): guanine nucleotide-binding protein G(olf) subunit alpha [K04633]
* GNAQ (102731450): guanine nucleotide-binding protein G(q) subunit alpha [K04634]
* GNA11 (102732710): guanine nucleotide-binding protein subunit alpha-11 [K04635]
* GNA14 (102728195): guanine nucleotide-binding protein subunit alpha-14 isoform X1 [K04636]
* GNA15 (102733018): guanine nucleotide-binding protein subunit alpha-15 [K04637]
* IFNG (102733689): interferon gamma [K04687]
* RELA (102739707): transcription factor p65 [K04735]
* IL6 (102745902): interleukin-6 isoform X1 [K05405]
* IL12A (102738603): interleukin-12 subunit alpha [K05406]
* IL12B (102740807): interleukin-12 subunit beta [K05425]
* CSF2 (102726081): granulocyte-macrophage colony-stimulating factor [K05427]
* IL10 (102744308): interleukin-10 [K05443]
* LAMC1 (102749714): laminin, gamma 1 [K05635]
* LAMB1 (102744255): laminin, beta 1 [K05636]
* LAMA1 (102728446): laminin, alpha 1/2 [K05637]
* ACTN4 (102729958): alpha-actinin-4 isoform X1 [K05699]
* 102741790: alpha-actinin-1 [K05699]
* 102744230: alpha-actinin-1 isoform X1 [K05699]
* VCL (102747657): vinculin isoform X2 [K05700]
* FN1 (102730856): fibronectin isoform X1 [K05717]
* PTK2 (102734509): focal adhesion kinase 1 isoform X1 [K05725; EC 2.7.10.2]
* PLCB1 (102736489): 1-phosphatidylinositol 4,5-bisphosphate phosphodiesterase beta-1 [K05858; EC 3.1.4.11]
* PLCB2 (102739019): 1-phosphatidylinositol 4,5-bisphosphate phosphodiesterase beta-2 isoform X1 [K05858; EC 3.1.4.11]
* PLCB3 (102750198): 1-phosphatidylinositol 4,5-bisphosphate phosphodiesterase beta-3 [K05858; EC 3.1.4.11]
* PLCB4 (102751213): 1-phosphatidylinositol 4,5-bisphosphate phosphodiesterase beta-4 [K05858; EC 3.1.4.11]
* COL1A2 (102736133): collagen alpha-2(I) chain [K06236]
* COL1A1 (102742903): collagen alpha-1(I) chain [K06236]
* COL4A5 (102725730): collagen alpha-5(IV) chain isoform X1 [K06237]
* COL4A2 (102728910): collagen alpha-2(IV) chain-like [K06237]
* 102729200: collagen alpha-1(IV) chain [K06237]
* COL4A3 (102736595): collagen alpha-3(IV) chain [K06237]
* COL4A4 (102736912): collagen alpha-4(IV) chain [K06237]
* COL4A6 (102748819): collagen alpha-6(IV) chain [K06237]
* LAMA5 (102729571): laminin, alpha 3/5 [K06240]
* LAMA3 (102736058): laminin, alpha 3/5 [K06240]
* LAMA4 (102740334): laminin, alpha 4 [K06241]
* LAMB2 (102726074): laminin, beta 2 [K06243]
* LAMB3 (102738218): laminin, beta 3 [K06244]
* LAMB4 (102727666): laminin, beta 4 [K06245]
* LAMC2 (102751016): laminin, gamma 2 [K06246]
* 102738001: T-cell surface glycoprotein CD1a-like [K06448]
* 102738307: T-cell surface glycoprotein CD1a-like isoform X1 [K06448]
* CD1E (102742511): T-cell surface glycoprotein CD1e, membrane-associated [K06448]
* 102742806: T-cell surface glycoprotein CD1b-like [K06448]
* CD1C (102743100): T-cell surface glycoprotein CD1c isoform X1 [K06448]
* 102743415: LOW QUALITY PROTEIN: T-cell surface glycoprotein CD1a-like [K06448]
* ITGAM (102728891): integrin alpha-M isoform X1 [K06461]
* ITGB2 (102725651): integrin beta-2 [K06464]
* RAB5A (102744182): ras-related protein Rab-5A [K07887]
* RAB5B (102733719): ras-related protein Rab-5B [K07888]
* RAB5C (102749069): ras-related protein Rab-5C [K07889]
* RAB7A (102739018): ras-related protein Rab-7a [K07897; EC 3.6.5.2]
* RAB7B (102747786): Ras-related protein Rab-7B [K07898]
* ADCY1 (102739347): adenylate cyclase type 1 [K08041; EC 4.6.1.1]
* CXCL8 (102737756): interleukin-8 [K10030]
* TLR2 (102737828): LOW QUALITY PROTEIN: toll-like receptor 2 [K10159]
* TLR4 (102749618): toll-like receptor 4 [K10160]
* PRDX1 (102750879): peroxiredoxin-1 [K13279; EC 1.11.1.24]
* TGFB1 (102747528): transforming growth factor beta-1 proprotein [K13375]
* TGFB2 (102727105): transforming growth factor beta-2 proprotein isoform X1 [K13376]
* TGFB3 (102738835): transforming growth factor beta-3 proprotein isoform X1 [K13377]
* SERPINB13 (102741915): serpin B13 isoform X3 [K13963]
* SERPINB3 (102743639): serpin B3 [K13963]
* SERPINB10 (102746928): serpin B10 [K13963]
* SERPINB9 (102749979): serpin B9 isoform X1 [K13963]
* PRKCB (102732903): protein kinase C beta type [K19662; EC 2.7.11.13]
* PRKCG (102741890): protein kinase C gamma type [K19663; EC 2.7.11.13]
* COL3A1 (102737222): collagen alpha-1(III) chain [K19720]
